A KEGG organism pathway
Organism: Candidatus Kaistella beijingensis (Prokaryotes > Bacteria > Bacteroidota > Kaistella)
The steps and any description are KEGG's general ones. This genome's genes are matched to them by orthology.

Genes:
* J4771_02145: TolC family protein [K12340]
* J4771_03180: TolC family protein [K12340]
* J4771_09110: TolC family protein [K12340]
* secD (J4771_03880): protein translocase subunit SecD [K12257]
* secE (J4771_06900): preprotein translocase subunit SecE [K03073]
* secG (J4771_12905): preprotein translocase subunit SecG [K03075]
* secY (J4771_07355): preprotein translocase subunit SecY [K03076]
* yajC (J4771_07635): preprotein translocase subunit YajC [K03210]
* yidC (J4771_10900): membrane protein insertase YidC [K03217]
* secA (J4771_08675): preprotein translocase subunit SecA [K03070; EC 7.4.2.8]
* ftsY (J4771_11525): signal recognition particle-docking protein FtsY [K03110]
* ffh (J4771_03620): signal recognition particle protein [K03106; EC 3.6.5.4]
* J4771_10800: twin-arginine translocase TatA/TatE family subunit [K03116]
* tatC (J4771_03510): twin-arginine translocase subunit TatC [K03118]

This pathway is Bacterial secretion system - Candidatus Kaistella beijingensis.
KEGG pathway kbe03070
Class: Environmental Information Processing > Membrane transport
